# RNA processing > ribonuclease activities > RNA-dependent RNase P complex > component RPP21

Organism: Gossypium hirsutum
Source: MapMan bin assignment (PLAZA 5.0)

Genes assigned to this bin (2):
- Gohir.A05G299133
- Gohir.D05G298900

Identifier: 16.6.3.7
Parent bin: RNA processing > ribonuclease activities > RNA-dependent RNase P complex
